Organism: Paralcaligenes KSB-10, genome GCF_021266465.1 (Betaproteobacteria); 8 of 16 orthologous groups of one pathway present.

- RpoA, DNA-directed RNA polymerase, alpha subunit/40 kD subunit (COG0202): LSG25_RS16620 (WP_232741998.1, 328 aa)
- RpoB, DNA-directed RNA polymerase, beta subunit/140 kD subunit (COG0085): LSG25_RS16245 (WP_232741931.1, 1370 aa)
- RpoC, DNA-directed RNA polymerase, beta' subunit/160 kD subunit (COG0086): LSG25_RS16250 (WP_232741932.1, 1414 aa)
- RpoD, DNA-directed RNA polymerase, sigma subunit (sigma70/sigma32) (COG0568): LSG25_RS04135 (WP_232743449.1, 758 aa), LSG25_RS17360 (WP_232742137.1, 294 aa)
- RpoE, DNA-directed RNA polymerase specialized sigma subunit, sigma24 family (COG1595): LSG25_RS01640 (WP_232742985.1, 176 aa), LSG25_RS04080 (WP_232743438.1, 174 aa), LSG25_RS06490 (WP_232743877.1, 199 aa), LSG25_RS08025 (WP_232744151.1, 235 aa), LSG25_RS11350 (WP_232741041.1, 293 aa), LSG25_RS15430 (WP_232741792.1, 184 aa)
- RpoN, DNA-directed RNA polymerase specialized sigma subunit, sigma54 homolog (COG1508): LSG25_RS02635 (WP_232743169.1, 495 aa), LSG25_RS15225 (WP_232741751.1, 471 aa), LSG25_RS20420 (WP_255696620.1, 72 aa)
- RpoZ, DNA-directed RNA polymerase, subunit K/omega (COG1758): LSG25_RS03205 (WP_232743278.1, 67 aa)
- FliA, DNA-directed RNA polymerase specialized sigma subunit (COG1191): LSG25_RS05130 (WP_232743632.1, 253 aa)
Not found in this genome: RpoE (COG3343), RpoEps (COG5503), RpoF (COG1460), RPB5 (COG2012), RPB7 (COG1095), RPB9 (COG1594), RPB11 (COG1761), RPC10 (COG1996)

Pathway or system: RNA polymerase.
